# Valine, leucine and isoleucine degradation - Lysobacter soli
KEGG pathway lsol00280
Organism: Lysobacter soli (Prokaryotes > Bacteria > other Gammaproteobacteria > Lysobacter)
Derived from the reference map by orthology, which does not show that the pathway is active here.
Class: Metabolism > Amino acid metabolism

Leucine degradation, leucine => acetoacetate + acetyl-CoA (module M00036, complete in this genome):
1. L-Leucine <=> 4-Methyl-2-oxopentanoate. L-Leucine + 2-Oxoglutarate <=> 4-Methyl-2-oxopentanoate + L-Glutamate (R01090, EC 2.6.1.42). Catalysed by branched-chain amino acid aminotransferase: GOY17_16270, GOY17_15215.
2. 4-Methyl-2-oxopentanoate + Enzyme N6-(lipoyl)lysine => [Dihydrolipoyllysine-residue (2-methylpropanoyl)transferase] S-(3-methylbutanoyl)dihydrolipoyllysine. 4-Methyl-2-oxopentanoate + Thiamin diphosphate <=> 3-Methyl-1-hydroxybutyl-ThPP + CO2 (R07601, EC 1.2.4.4). Catalysed by 2-oxoisovalerate dehydrogenase E1 component subunit alpha: pdhA (GOY17_03175); 2-oxoisovalerate dehydrogenase E1 component subunit beta: GOY17_03170; 2-oxoisovalerate dehydrogenase E1 component: GOY17_11350. Then: 3-Methyl-1-hydroxybutyl-ThPP + Enzyme N6-(lipoyl)lysine <=> [Dihydrolipoyllysine-residue (2-methylpropanoyl)transferase] S-(3-methylbutanoyl)dihydrolipoyllysine + Thiamin diphosphate (R07602, EC 1.2.4.4). Catalysed by 2-oxoisovalerate dehydrogenase E1 component subunit alpha: pdhA; 2-oxoisovalerate dehydrogenase E1 component subunit beta: GOY17_03170; 2-oxoisovalerate dehydrogenase E1 component: GOY17_11350.
3. [Dihydrolipoyllysine-residue (2-methylpropanoyl)transferase] S-(3-methylbutanoyl)dihydrolipoyllysine => 3-Methylbutanoyl-CoA + Enzyme N6-(dihydrolipoyl)lysine. 3-Methylbutanoyl-CoA + Enzyme N6-(dihydrolipoyl)lysine <=> CoA + [Dihydrolipoyllysine-residue (2-methylpropanoyl)transferase] S-(3-methylbutanoyl)dihydrolipoyllysine (R04097, EC 2.3.1.168). Catalysed by 2-oxoisovalerate dehydrogenase E2 component (dihydrolipoyl transacylase): GOY17_03160.
4. Enzyme N6-(dihydrolipoyl)lysine => Enzyme N6-(lipoyl)lysine. Enzyme N6-(dihydrolipoyl)lysine + NAD+ <=> Enzyme N6-(lipoyl)lysine + NADH + H+ (R07618, EC 1.8.1.4). Catalysed by dihydrolipoyl dehydrogenase: lpdA (GOY17_16970), lpdA (GOY17_07725).
5. From the product of step 3: 3-Methylbutanoyl-CoA => 3-Methylcrotonyl-CoA. 3-Methylbutanoyl-CoA + FAD <=> 3-Methylcrotonyl-CoA + FADH2 (R04095, EC 1.3.8.4). Catalysed by isovaleryl-CoA dehydrogenase: GOY17_11885.
6. 3-Methylcrotonyl-CoA => 3-Methylglutaconyl-CoA. ATP + 3-Methylcrotonyl-CoA + HCO3- <=> ADP + Orthophosphate + 3-Methylglutaconyl-CoA (R04138, EC 6.4.1.4). Catalysed by 3-methylcrotonyl-CoA carboxylase alpha subunit: GOY17_11960; 3-methylcrotonyl-CoA carboxylase beta subunit: GOY17_11920.
7. 3-Methylglutaconyl-CoA <=> (S)-3-Hydroxy-3-methylglutaryl-CoA. (S)-3-Hydroxy-3-methylglutaryl-CoA <=> 3-Methylglutaconyl-CoA + H2O (R02085, EC 4.2.1.18). Catalysed by methylglutaconyl-CoA hydratase: GOY17_11950.
8. (S)-3-Hydroxy-3-methylglutaryl-CoA => Acetoacetate. (S)-3-Hydroxy-3-methylglutaryl-CoA <=> Acetyl-CoA + Acetoacetate (R01360, EC 4.1.3.4). Catalysed by hydroxymethylglutaryl-CoA lyase: GOY17_11965.

Further reactions:
* L-Leucine <=> 4-Methyl-2-oxopentanoate. L-Leucine + H2O + NAD+ <=> 4-Methyl-2-oxopentanoate + Ammonia + NADH + H+ (R01088, EC 1.4.1.9). Catalysed by leucine dehydrogenase: GOY17_11875.
* 3-Methyl-2-oxobutanoic acid + Thiamin diphosphate => 2-Methyl-1-hydroxypropyl-ThPP. 3-Methyl-2-oxobutanoic acid + Thiamin diphosphate <=> 2-Methyl-1-hydroxypropyl-ThPP + CO2 (R07599, EC 1.2.4.4). Catalysed by 2-oxoisovalerate dehydrogenase E1 component subunit alpha: pdhA; 2-oxoisovalerate dehydrogenase E1 component subunit beta: GOY17_03170; 2-oxoisovalerate dehydrogenase E1 component: GOY17_11350.
* 2-Methyl-1-hydroxypropyl-ThPP + Enzyme N6-(lipoyl)lysine <=> [Dihydrolipoyllysine-residue (2-methylpropanoyl)transferase] S-(2-methylpropanoyl)dihydrolipoyllysine + Thiamin diphosphate (R07600, EC 1.2.4.4). Catalysed by 2-oxoisovalerate dehydrogenase E1 component subunit alpha: pdhA; 2-oxoisovalerate dehydrogenase E1 component subunit beta: GOY17_03170; 2-oxoisovalerate dehydrogenase E1 component: GOY17_11350.
* (S)-3-Methyl-2-oxopentanoic acid + Thiamin diphosphate => 2-Methyl-1-hydroxybutyl-ThPP. (S)-3-Methyl-2-oxopentanoic acid + Thiamin diphosphate <=> 2-Methyl-1-hydroxybutyl-ThPP + CO2 (R07603, EC 1.2.4.4). Catalysed by 2-oxoisovalerate dehydrogenase E1 component subunit alpha: pdhA; 2-oxoisovalerate dehydrogenase E1 component subunit beta: GOY17_03170; 2-oxoisovalerate dehydrogenase E1 component: GOY17_11350.
* Enzyme N6-(lipoyl)lysine + 2-Methyl-1-hydroxybutyl-ThPP => [Dihydrolipoyllysine-residue (2-methylpropanoyl)transferase] S-(2-methylbutanoyl)dihydrolipoyllysine + Thiamin diphosphate. 2-Methyl-1-hydroxybutyl-ThPP + Enzyme N6-(lipoyl)lysine <=> [Dihydrolipoyllysine-residue (2-methylpropanoyl)transferase] S-(2-methylbutanoyl)dihydrolipoyllysine + Thiamin diphosphate (R07604, EC 1.2.4.4). Catalysed by 2-oxoisovalerate dehydrogenase E1 component subunit alpha: pdhA; 2-oxoisovalerate dehydrogenase E1 component subunit beta: GOY17_03170; 2-oxoisovalerate dehydrogenase E1 component: GOY17_11350.
* [Dihydrolipoyllysine-residue (2-methylpropanoyl)transferase] S-(2-methylbutanoyl)dihydrolipoyllysine => (S)-2-Methylbutanoyl-CoA + Enzyme N6-(dihydrolipoyl)lysine. (S)-2-Methylbutanoyl-CoA + Enzyme N6-(dihydrolipoyl)lysine <=> CoA + [Dihydrolipoyllysine-residue (2-methylpropanoyl)transferase] S-(2-methylbutanoyl)dihydrolipoyllysine (R03174, EC 2.3.1.168). Catalysed by 2-oxoisovalerate dehydrogenase E2 component (dihydrolipoyl transacylase): GOY17_03160.
* 2-Methylbut-2-enoyl-CoA => (2S,3S)-3-Hydroxy-2-methylbutanoyl-CoA. (2S,3S)-3-Hydroxy-2-methylbutanoyl-CoA <=> 2-Methylbut-2-enoyl-CoA + H2O (R04204, EC 4.2.1.17). Catalysed by 3-hydroxyacyl-CoA dehydrogenase / enoyl-CoA hydratase / 3-hydroxybutyryl-CoA epimerase: GOY17_12570.
* (2S,3S)-3-Hydroxy-2-methylbutanoyl-CoA <=> 2-Methylacetoacetyl-CoA. (2S,3S)-3-Hydroxy-2-methylbutanoyl-CoA + NAD+ <=> 2-Methylacetoacetyl-CoA + NADH + H+ (R04203, EC 1.1.1.35). Catalysed by 3-hydroxyacyl-CoA dehydrogenase / enoyl-CoA hydratase / 3-hydroxybutyryl-CoA epimerase: GOY17_12570.
* 2-Methylacetoacetyl-CoA => Propanoyl-CoA + Acetyl-CoA. Propanoyl-CoA + Acetyl-CoA <=> CoA + 2-Methylacetoacetyl-CoA (R00927, EC 2.3.1.16). Catalysed by acetyl-CoA acyltransferase: GOY17_08150.
* Acetyl-CoA <=> Acetoacetyl-CoA. 2 Acetyl-CoA <=> CoA + Acetoacetyl-CoA (R00238, EC 2.3.1.16, 2.3.1.9). Catalysed by acetyl-CoA C-acetyltransferase: GOY17_18235, GOY17_11905; acetyl-CoA acyltransferase: GOY17_08150.
* [Dihydrolipoyllysine-residue (2-methylpropanoyl)transferase] S-(2-methylpropanoyl)dihydrolipoyllysine => 2-Methylpropanoyl-CoA + Enzyme N6-(dihydrolipoyl)lysine. 2-Methylpropanoyl-CoA + Enzyme N6-(dihydrolipoyl)lysine <=> CoA + [Dihydrolipoyllysine-residue (2-methylpropanoyl)transferase] S-(2-methylpropanoyl)dihydrolipoyllysine (R02662, EC 2.3.1.168). Catalysed by 2-oxoisovalerate dehydrogenase E2 component (dihydrolipoyl transacylase): GOY17_03160.
* 2-Methylprop-2-enoyl-CoA => (S)-3-Hydroxyisobutyryl-CoA. 2-Methylprop-2-enoyl-CoA + H2O <=> (S)-3-Hydroxyisobutyryl-CoA (R04224, EC 4.2.1.17). Catalysed by 3-hydroxyacyl-CoA dehydrogenase / enoyl-CoA hydratase / 3-hydroxybutyryl-CoA epimerase: GOY17_12570.
* (S)-3-Hydroxyisobutyrate <=> (S)-Methylmalonate semialdehyde. (S)-3-Hydroxyisobutyrate + NAD+ <=> (S)-Methylmalonate semialdehyde + NADH + H+ (R05066, EC 1.1.1.31). Catalysed by 3-hydroxyisobutyrate dehydrogenase: GOY17_17910.
* 3-Methylcrotonyl-CoA <=> 3-Hydroxyisovaleryl-CoA. 3-Hydroxyisovaleryl-CoA <=> 3-Methylcrotonyl-CoA + H2O (R04137, EC 4.2.1.17). Catalysed by 3-hydroxyacyl-CoA dehydrogenase / enoyl-CoA hydratase / 3-hydroxybutyryl-CoA epimerase: GOY17_12570.
* Acetoacetate <=> Acetoacetyl-CoA. Succinyl-CoA + Acetoacetate <=> Succinate + Acetoacetyl-CoA (R00410, EC 2.8.3.5). Catalysed by 3-oxoacid CoA-transferase subunit A: GOY17_03525; 3-oxoacid CoA-transferase subunit B: GOY17_03530.
* L-Valine <=> 3-Methyl-2-oxobutanoic acid. L-Valine + 2-Oxoglutarate <=> 3-Methyl-2-oxobutanoic acid + L-Glutamate (R01214, EC 2.6.1.42). Catalysed by branched-chain amino acid aminotransferase: GOY17_16270, GOY17_15215.
* L-Valine <=> 3-Methyl-2-oxobutanoic acid. L-Valine + H2O + NAD+ <=> 3-Methyl-2-oxobutanoic acid + Ammonia + NADH + H+ (R01434, EC 1.4.1.9). Catalysed by leucine dehydrogenase: GOY17_11875.
* L-Isoleucine <=> (S)-3-Methyl-2-oxopentanoic acid. L-Isoleucine + 2-Oxoglutarate <=> (S)-3-Methyl-2-oxopentanoic acid + L-Glutamate (R02199, EC 2.6.1.42). Catalysed by branched-chain amino acid aminotransferase: GOY17_16270, GOY17_15215.

Modules complete in this genome:
* Leucine degradation, leucine => acetoacetate + acetyl-CoA (M00036)
